A KEGG organism pathway
Organism: Microbacterium elymi (Prokaryotes > Bacteria > Actinomycetota > Microbacterium)
Genes are placed on KEGG's reference pathway by orthology. The organism may not use every step.
Only part of this genome's gene assignments is listed here.

## Reactions
1,2-Dichloroethane => 2-Chloroethanol. 1,2-Dichloroethane + H2O <=> 2-Chloroethanol + Hydrochloric acid (R05284, EC 3.8.1.5). Catalysed by haloalkane dehalogenase: L2X98_33055.
Chloroacetaldehyde => Chloroacetic acid. Chloroacetaldehyde + NAD+ + H2O <=> Chloroacetic acid + NADH + H+ (R05286, EC 1.2.1.3). Catalysed by aldehyde dehydrogenase (NAD+): L2X98_31165.
trans-1,3-Dichloropropene => trans-3-Chloro-2-propene-1-ol. trans-1,3-Dichloropropene + H2O <=> trans-3-Chloro-2-propene-1-ol + Hydrochloric acid (R05367, EC 3.8.1.5). Catalysed by haloalkane dehalogenase: L2X98_33055.
trans-3-Chloro-2-propene-1-ol => trans-3-Chloroallyl aldehyde. trans-3-Chloro-2-propene-1-ol + NAD+ <=> trans-3-Chloroallyl aldehyde + NADH + H+ (R05233, EC 1.1.1.1). Catalysed by alcohol dehydrogenase, propanol-preferring: L2X98_30940.
trans-3-Chloroallyl aldehyde => trans-3-Chloroacrylic acid. trans-3-Chloroallyl aldehyde + H2O <=> trans-3-Chloroacrylic acid + 2 H+ (R05237, EC 1.2.1.3). Catalysed by aldehyde dehydrogenase (NAD+): L2X98_31165.
cis-1,3-Dichloropropene => cis-3-Chloro-2-propene-1-ol. cis-1,3-Dichloropropene + H2O <=> cis-3-Chloro-2-propene-1-ol + Hydrochloric acid (R05368, EC 3.8.1.5). Catalysed by haloalkane dehalogenase: L2X98_33055.
cis-3-Chloro-2-propene-1-ol => cis-3-Chloroallyl aldehyde. cis-3-Chloro-2-propene-1-ol + NAD+ <=> cis-3-Chloroallyl aldehyde + NADH + H+ (R05234, EC 1.1.1.1). Catalysed by alcohol dehydrogenase, propanol-preferring: L2X98_30940.
cis-3-Chloroallyl aldehyde => cis-3-Chloroacrylic acid. cis-3-Chloroallyl aldehyde + H2O <=> cis-3-Chloroacrylic acid + 2 H+ (R05238, EC 1.2.1.3). Catalysed by aldehyde dehydrogenase (NAD+): L2X98_31165.

The pathway described above: Chloroalkane and chloroalkene degradation - Microbacterium elymi
KEGG pathway mely00625
Class: Metabolism > Xenobiotics biodegradation and metabolism
